Hopanoid biosynthesis in Candidatus Nitrospira nitrificans

Class: Secondary metabolite biosynthesis. Proteins placed by automatic annotation (unreviewed entries).

Other members. Genes: shc (COMA2_50012, A0A0S4LL26)
